Predicted complex ANKS4B-USH1C-USH1G
Organism: Homo sapiens
Complex Portal accession: CPX-13292

Components:
- USH1G (pre-mRNA splicing regulator USH1G, UniProt Q495M9)
- ANKS4B (Ankyrin repeat and SAM domain-containing protein 4B, UniProt Q8N8V4)
- USH1C (Harmonin, UniProt Q9Y6N9)

hu.MAP: huMAP3_00593.1
Evidence: machine learning method evidence used in automatic assertion (ECO:0008004)